Organism: Cebus imitator. Proteins placed by automatic annotation (unreviewed entries).

Sub-pathway: XMP from IMP
Step 1 of 1: IMP dehydrogenase (EC 1.1.1.205). Genes: IMPDH (A0A2K5PU08)
  IMP + NAD(+) + H2O = XMP + NADH + H(+) [RHEA:11708]

Pathway: XMP biosynthesis via de novo pathway (purine metabolism) in Cebus imitator.
